A KEGG organism pathway
Organism: Rubellicoccus peritrichatus (Prokaryotes > Bacteria > Verrucomicrobiota > Rubellicoccus)
Derived from the reference map by orthology, which does not show that the pathway is active here.

## Genes
RZN69_02750: sigma-70 family RNA polymerase sigma factor [K03086]
rpoD (RZN69_03880): RNA polymerase sigma factor RpoD [K03086]
rpoN (RZN69_14520): RNA polymerase factor sigma-54 [K03092]
RZN69_07285: FliA/WhiG family RNA polymerase sigma factor [K02405]

Name of this pathway: Flagellar assembly - Rubellicoccus peritrichatus
KEGG pathway puo02040
Class: Cellular Processes > Cell motility
